Pathway: Valine, leucine and isoleucine degradation - Dalotia coriaria (greenhouse rove beetle)
KEGG pathway dcor00280
Organism: Dalotia coriaria (greenhouse rove beetle) (Eukaryotes > Animals > Insects > Coleoptera)
Derived from the reference map by orthology, which does not show that the pathway is active here.
Only part of this genome's gene assignments is listed here.
Class: Metabolism > Amino acid metabolism

## Reactions
- 4-Methyl-2-oxopentanoate + Thiamin diphosphate => 3-Methyl-1-hydroxybutyl-ThPP. 4-Methyl-2-oxopentanoate + Thiamin diphosphate <=> 3-Methyl-1-hydroxybutyl-ThPP + CO2 (R07601, EC 1.2.4.4). Catalysed by 2-oxoisovalerate dehydrogenase E1 component subunit beta: BckdhB (135790617).
- 3-Methyl-1-hydroxybutyl-ThPP + Enzyme N6-(lipoyl)lysine <=> [Dihydrolipoyllysine-residue (2-methylpropanoyl)transferase] S-(3-methylbutanoyl)dihydrolipoyllysine + Thiamin diphosphate (R07602, EC 1.2.4.4). Catalysed by 2-oxoisovalerate dehydrogenase E1 component subunit beta: BckdhB.
- Enzyme N6-(dihydrolipoyl)lysine => Enzyme N6-(lipoyl)lysine. Enzyme N6-(dihydrolipoyl)lysine + NAD+ <=> Enzyme N6-(lipoyl)lysine + NADH + H+ (R07618, EC 1.8.1.4). Catalysed by dihydrolipoyl dehydrogenase: 135789980.
- 3-Methylbutanoyl-CoA => 3-Methylcrotonyl-CoA. 3-Methylbutanoyl-CoA + FAD <=> 3-Methylcrotonyl-CoA + FADH2 (R04095, EC 1.3.8.7). Catalysed by acyl-CoA dehydrogenase: Mcad (135793593).
- 3-Methylglutaconyl-CoA <=> (S)-3-Hydroxy-3-methylglutaryl-CoA. (S)-3-Hydroxy-3-methylglutaryl-CoA <=> 3-Methylglutaconyl-CoA + H2O (R02085, EC 4.2.1.18). Catalysed by methylglutaconyl-CoA hydratase: 135790602.
- 3-Methyl-2-oxobutanoic acid + Thiamin diphosphate => 2-Methyl-1-hydroxypropyl-ThPP. 3-Methyl-2-oxobutanoic acid + Thiamin diphosphate <=> 2-Methyl-1-hydroxypropyl-ThPP + CO2 (R07599, EC 1.2.4.4). Catalysed by 2-oxoisovalerate dehydrogenase E1 component subunit beta: BckdhB.
- 2-Methyl-1-hydroxypropyl-ThPP + Enzyme N6-(lipoyl)lysine <=> [Dihydrolipoyllysine-residue (2-methylpropanoyl)transferase] S-(2-methylpropanoyl)dihydrolipoyllysine + Thiamin diphosphate (R07600, EC 1.2.4.4). Catalysed by 2-oxoisovalerate dehydrogenase E1 component subunit beta: BckdhB.
- (S)-3-Methyl-2-oxopentanoic acid + Thiamin diphosphate => 2-Methyl-1-hydroxybutyl-ThPP. (S)-3-Methyl-2-oxopentanoic acid + Thiamin diphosphate <=> 2-Methyl-1-hydroxybutyl-ThPP + CO2 (R07603, EC 1.2.4.4). Catalysed by 2-oxoisovalerate dehydrogenase E1 component subunit beta: BckdhB.
- Enzyme N6-(lipoyl)lysine + 2-Methyl-1-hydroxybutyl-ThPP => [Dihydrolipoyllysine-residue (2-methylpropanoyl)transferase] S-(2-methylbutanoyl)dihydrolipoyllysine + Thiamin diphosphate. 2-Methyl-1-hydroxybutyl-ThPP + Enzyme N6-(lipoyl)lysine <=> [Dihydrolipoyllysine-residue (2-methylpropanoyl)transferase] S-(2-methylbutanoyl)dihydrolipoyllysine + Thiamin diphosphate (R07604, EC 1.2.4.4). Catalysed by 2-oxoisovalerate dehydrogenase E1 component subunit beta: BckdhB.
- (S)-2-Methylbutanoyl-CoA => 2-Methylbut-2-enoyl-CoA. (S)-2-Methylbutanoyl-CoA + Acceptor <=> 2-Methylbut-2-enoyl-CoA + Reduced acceptor (R03172, EC 1.3.8.5, 1.3.8.7). Catalysed by acyl-CoA dehydrogenase: Mcad; short-chain 2-methylacyl-CoA dehydrogenase: 135800219.
- (2S,3S)-3-Hydroxy-2-methylbutanoyl-CoA <=> 2-Methylacetoacetyl-CoA. (2S,3S)-3-Hydroxy-2-methylbutanoyl-CoA + NAD+ <=> 2-Methylacetoacetyl-CoA + NADH + H+ (R04203, EC 1.1.1.178, 1.1.1.35). Catalysed by 3-hydroxyacyl-CoA dehydrogenase: 135792890; 3-hydroxyacyl-CoA dehydrogenase / 3-hydroxy-2-methylbutyryl-CoA dehydrogenase: scu (135793403).
- 2-Methylacetoacetyl-CoA => Propanoyl-CoA + Acetyl-CoA. Propanoyl-CoA + Acetyl-CoA <=> CoA + 2-Methylacetoacetyl-CoA (R00927, EC 2.3.1.16). Catalysed by acetyl-CoA acyltransferase 2: yip2 (135799269); acetyl-CoA acyltransferase: Mtpbeta (135799700).
- Acetyl-CoA <=> Acetoacetyl-CoA. 2 Acetyl-CoA <=> CoA + Acetoacetyl-CoA (R00238, EC 2.3.1.16). Catalysed by acetyl-CoA acyltransferase 2: yip2; acetyl-CoA acyltransferase: Mtpbeta.
- Acetyl-CoA + Acetoacetyl-CoA => (S)-3-Hydroxy-3-methylglutaryl-CoA. (S)-3-Hydroxy-3-methylglutaryl-CoA + CoA <=> Acetyl-CoA + H2O + Acetoacetyl-CoA (R01978, EC 2.3.3.10). Catalysed by hydroxymethylglutaryl-CoA synthase: Hmgs (135798356).
- 2-Methylpropanoyl-CoA => 2-Methylprop-2-enoyl-CoA. 2-Methylpropanoyl-CoA + Acceptor <=> 2-Methylprop-2-enoyl-CoA + Reduced acceptor (R02661, EC 1.3.8.5, 1.3.8.7). Catalysed by acyl-CoA dehydrogenase: Mcad; short-chain 2-methylacyl-CoA dehydrogenase: 135800219.
- (S)-3-Hydroxyisobutyrate <=> (S)-Methylmalonate semialdehyde. (S)-3-Hydroxyisobutyrate + NAD+ <=> (S)-Methylmalonate semialdehyde + NADH + H+ (R05066, EC 1.1.1.31). Catalysed by 3-hydroxyisobutyrate/3-hydroxypropionate dehydrogenase: 135799379.
- (S)-Methylmalonate semialdehyde => Methylmalonate. (S)-Methylmalonate semialdehyde + NAD+ + H2O <=> Methylmalonate + NADH + H+ (R03869, EC 1.2.1.3). Catalysed by aldehyde dehydrogenase family 7 member A1: Aldh7A1 (135800449).
- Acetoacetate <=> Acetoacetyl-CoA. Succinyl-CoA + Acetoacetate <=> Succinate + Acetoacetyl-CoA (R00410, EC 2.8.3.5). Catalysed by 3-oxoacid CoA-transferase: SCOT (135803908).
- 2-Methyl-3-oxopropanoate => Propanoyl-CoA. 2-Methyl-3-oxopropanoate + CoA + NAD+ <=> Propanoyl-CoA + CO2 + NADH + H+ (R00922, EC 1.2.1.27). Catalysed by malonate-semialdehyde dehydrogenase (acetylating) / methylmalonate-semialdehyde dehydrogenase: 135792970.
